# Secondary metabolism > betaines > glycinebetaine biosynthesis > choline monooxygenase

Organism: Digitaria exilis
Source: MapMan bin assignment (PLAZA 5.0)

Genes assigned to this bin (2):
- Dexi4A01G0022400
- Dexi4B01G0021640

Identifier: 9.3.1.1
Parent bin: Secondary metabolism > betaines > glycinebetaine biosynthesis
